MapMan bin: Nutrient uptake > transition metal homeostasis > transport > iron cation transporter (MAR1)
Species: Physcomitrium patens
Database: MapMan bin assignment (MapMan store resource 542)
Identifier: 25.4.4.14
Parent bin: Nutrient uptake > transition metal homeostasis > transport

Genes assigned to this bin (3):
- pp3c25_630v3.1
- pp3c5_21200v3.1
- pp3c25_1200v3.1
